Paenibacillus sp. IHBB 10380

Carbohydrate-active enzymes of this genome, by CAZy family (locus or protein name [GenBank protein]).
Taxonomy ID: 1566358
Lineage: cellular organisms; Bacteria; Bacillati; Bacillota; Bacilli; Caryophanales; Paenibacillaceae; Paenibacillus; unclassified Paenibacillus
Glycoside Hydrolases (GH) in 59 proteins; GlycosylTransferases (GT) in 54 proteins; Carbohydrate Esterases (CE) in 15 proteins; Auxiliary Activitys (AA) in 4 proteins; Carbohydrate-Binding Modules (CBM) in 27 proteins

GH1
  UB51_17570 [AJS59978.1]
  UB51_06445 [AJS58199.1]
GH2
  UB51_17755 (fragment) [AJS60009.1]
  UB51_23585 [AJS60939.1]
  UB51_25380 [AJS61217.1]
GH3
  UB51_11670 [AJS61503.1]
  UB51_19130 [AJS60218.1]
  UB51_04765 [AJS61394.1]
  UB51_24880 [AJS61131.1]
  UB51_09455 [AJS58670.1]
  UB51_23080 [AJS60854.1]
GH4
  UB51_10140 [AJS58782.1]
  UB51_06575 [AJS58215.1]
GH5
  UB51_01090 [AJS61340.1]
GH8
  UB51_10635 [AJS61487.1]
  UB51_10145 [AJS58783.1]
GH13
  UB51_11790 [AJS61507.1]
  UB51_21240 [AJS60555.1]
  UB51_17390 [AJS59951.1]
  UB51_25700 [AJS61265.1]
GH18
  UB51_24865 [AJS61736.1]
  UB51_18445 [AJS60110.1]
  UB51_15990 [AJS61583.1]
  UB51_19835 [AJS60325.1]
  UB51_05930 [AJS58116.1]
  UB51_00600 [AJS61331.1]
  UB51_14965 [AJS61569.1]
GH18+CBM12
  UB51_17375 [AJS61605.1]
GH18+CBM5+CBM12
  UB51_17380 [AJS59949.1]
GH19
  UB51_10325 [AJS58806.1]
GH20
  UB51_21510 [AJS60606.1]
GH23
  UB51_15095 [AJS59571.1]
  UB51_03550 [AJS61378.1]
GH29
  UB51_19830 [AJS60324.1]
GH30
  UB51_10910 [AJS58904.1]
GH38
  UB51_25010 [AJS61156.1]
  UB51_03370 [AJS57689.1]
GH39
  UB51_19140 [AJS60220.1]
GH46
  UB51_10650 [AJS58858.1]
GH65
  UB51_06200 [AJS58157.1]
  UB51_05845 [AJS58101.1]
  UB51_23965 [AJS60999.1]
GH85+CBM32
  UB51_25005 [AJS61155.1]
GH94
  UB51_24885 [AJS61132.1]
GH109
  UB51_25465 [AJS61229.1]
GH125
  UB51_03360 [AJS57687.1]
GH130
  UB51_25375 [AJS61216.1]
  UB51_03365 [AJS57688.1]
GH143
  UB51_18920 [AJS60187.1]
GH161
  UB51_10905 [AJS58903.1]
GH171
  UB51_06620 [AJS58223.1]
GH179
  UB51_00655 [AJS57252.1]
GT1
  UB51_08480 [AJS58520.1]
  UB51_00360 [AJS57209.1]
  UB51_23200 [AJS60876.1]
  UB51_00310 [AJS57202.1]
  UB51_08790 [AJS58569.1]
GT2
  UB51_20485 [AJS60434.1]
  UB51_01910 [AJS61351.1]
  UB51_19985 [AJS60349.1]
  UB51_17925 [AJS60040.1]
  UB51_20110 [AJS60370.1]
  UB51_01980 [AJS57463.1]
  UB51_01915 [AJS61352.1]
  UB51_17255 [AJS59929.1]
  UB51_01985 [AJS61354.1]
  UB51_02700 [AJS57572.1]
  UB51_01920 [AJS57453.1]
  UB51_24855 [AJS61128.1]
  UB51_17505 [AJS59967.1]
  UB51_02725 [AJS57577.1]
  UB51_19990 [AJS60350.1]
  UB51_15905 [AJS59719.1]
  UB51_14975 [AJS59552.1]
GT4
  UB51_17465 [AJS61607.1]
  UB51_17935 [AJS60042.1]
  UB51_17490 [AJS59965.1]
  UB51_17475 [AJS59963.1]
  UB51_17915 [AJS60038.1]
  UB51_05650 [AJS58068.1]
  UB51_14095 [AJS59406.1]
  UB51_17930 [AJS60041.1]
  UB51_02000 [AJS57465.1]
  UB51_01990 [AJS57464.1]
  UB51_20105 [AJS60369.1]
  UB51_17480 [AJS59964.1]
  UB51_17470 [AJS59962.1]
  UB51_20800 [AJS60487.1]
GT5
  UB51_07555 [AJS58376.1]
GT26
  UB51_20225 [AJS60389.1]
GT28
  UB51_20720 (fragment) [AJS60476.1]
  UB51_03725 [AJS57752.1]
  UB51_15915 [AJS61577.1]
  UB51_17985 [AJS60052.1]
  UB51_23820 [AJS60976.1]
GT35
  UB51_07950 [AJS58443.1]
GT51
  UB51_22625 [AJS60787.1]
  UB51_04265 [AJS57833.1]
GT108
  UB51_25370 [AJS61215.1]
GT119
  UB51_03720 [AJS57751.1]
  UB51_09530 [AJS58683.1]
  UB51_04310 [AJS57842.1]
  UB51_20390 [AJS60418.1]
  UB51_09525 [AJS58682.1]
  UB51_01060 [AJS57317.1]
GTnc+GTnc
  UB51_00635 [AJS57248.1]
CE4
  UB51_11135 [AJS58939.1]
  UB51_25975 [AJS61755.1]
  UB51_12365 [AJS59120.1]
  UB51_14985 [AJS59554.1]
  UB51_02670 [AJS57567.1]
  UB51_00855 [AJS57287.1]
  UB51_19375 [AJS60242.1]
  UB51_06065 [AJS58136.1]
  UB51_16320 [AJS59785.1]
  UB51_07615 [AJS58386.1]
  UB51_07040 [AJS58293.1]
CE7
  UB51_23590 [AJS60940.1]
CE9
  UB51_01550 [AJS57389.1]
  UB51_19090 [AJS60211.1]
CE14
  UB51_05645 [AJS58067.1]
AA10+CBM12
  UB51_06660 [AJS58231.1]
  UB51_06655 [AJS58230.1]
  UB51_06665 [AJS58232.1]
AA10+CBM5
  UB51_17260 [AJS59930.1]
CBM5+GH19
  UB51_16230 [AJS59770.1]
CBM12+GH18
  UB51_23285 [AJS60889.1]
CBM32+CBM32
  UB51_08070 [AJS58459.1]
CBM32+CBM51
  UB51_08460 [AJS58516.1]
CBM34+GH13
  UB51_24025 [AJS61010.1]
  UB51_07560 [AJS58377.1]
CBM35+GH26
  UB51_17340 [AJS61604.1]
CBM48+GH13
  UB51_07550 [AJS58375.1]
CBM48+GH13+CBM41
  UB51_02785 [AJS57585.1]
CBM50
  UB51_18095 [AJS60070.1]
  UB51_21890 [AJS60667.1]
  UB51_07175 [AJS58317.1]
  UB51_16715 [AJS59850.1]
  UB51_02225 [AJS57502.1]
  UB51_07610 [AJS58385.1]
CBM50+CBM50
  UB51_14470 [AJS61561.1]
CBM108
  UB51_08015 [AJS61448.1]